Protein biosynthesis > cytosolic ribosome > large subunit (LSU) > LSU processome component > NOG1 regulatory GTPase
Ostreococcus lucimarinus, MapMan bin assignment (Mercator4 X4, Ensembl Plants 39)

Identifier: 17.1.1.2.2
Parent bin: Protein biosynthesis > cytosolic ribosome > large subunit (LSU) > LSU processome component

Genes assigned to this bin (1):
- OSTLU_35887 (predicted protein)
